L-cysteine biosynthesis in Thalassotalea mangrovi

Class: Amino-acid biosynthesis. Proteins placed by automatic annotation (unreviewed entries).

Sub-pathway: L-cysteine from L-serine
Step 2 of 2: cysteine synthase (EC 2.5.1.47). Genes: cysK (E8M12_07295, A0A4U1B5N4)
  O-acetyl-L-serine + hydrogen sulfide = L-cysteine + acetate [RHEA:14829]
